Heparin biosynthesis in Phainopepla nitens

Class: Glycan metabolism. Proteins placed by automatic annotation (unreviewed entries).

Member: heparosan-N-sulfate-glucuronate 5-epimerase (EC 5.1.3.17). Genes: Glce (PHANIT_R11212, A0A7L1U2F7)
  [heparosan-N-sulfate](n) = [heparan-N-sulfate](n) [RHEA:20197]
Member: [heparan sulfate]-glucosamine N-sulfotransferase (EC 2.8.2.8). Genes: Ndst1 (PHANIT_R13159, A0A7L1TNG7)
  alpha-D-glucosaminyl-[heparan sulfate](n) + 3'-phosphoadenylyl sulfate = N-sulfo-alpha-D-glucosaminyl-[heparan sulfate](n) + adenosine 3',5'-bisphosphate + 2 H(+) [RHEA:21980]
Other members. Genes: Ndst2 (PHANIT_R03162, A0A7L1TJ73), Ndst3 (PHANIT_R00587, A0A7L1TS82), Ndst4 (PHANIT_R00360, A0A7L1U7C7)
